Organism: Actinomadura physcomitrii. Proteins placed by automatic annotation (unreviewed entries).

Other members. Genes: hpnD (F8568_015050, A0A6I4MCF5), F8568_034750 (A0A6I4MT09)

Pathway: phytoene biosynthesis (carotenoid biosynthesis) in Actinomadura physcomitrii.
